4-hydroxyphenylacetate degradation in [Haemophilus] ducreyi 35000HP

Class: Aromatic compound metabolism. Proteins placed by automatic annotation (unreviewed entries).

Other members. Genes: hpaC (HD_0987, Q7VMJ0)
